One subsystem of Gut microbiome atlas model msp_1236, a genome-scale metabolic model of unclassified Lachnoclostridium (metagenomic species pangenome msp_1236): 6 reactions.
The model file names no subsystems; reactions are grouped by the subsystem or pathway that their identifiers have in BiGG, VMH, KEGG or MetaCyc, so a group may be only a fragment of its pathway.

1. acetaldehyde:NAD+ oxidoreductase (CoA-acetylating), EC 1.2.1.10
   NAD + CoA + Acetaldehyde -> NADH + Acetyl-CoA + H+  (cytosol)

2. L-Phenylalanine:2-oxoglutarate aminotransferase, EC 2.6.1.1, 2.6.1.1, 2.6.1.9, 2.6.1.5, 2.6.1.57, 2.6.1.58, 2.6.1.9
   2-Oxoglutarate + L-Phenylalanine <-> L-Glutamate + Phenylpyruvate  (cytosol)

3. D-Phenylalanine:2-oxoglutarate aminotransferase, EC 2.6.1.21
   2-Oxoglutarate + D-Phenylalanine <-> Phenylpyruvate + D-Glutamate  (cytosol)

4. S-Adenosyl-L-methionine:caffeoyl-CoA 3-O-methyltransferase, EC 2.1.1.104
   S-Adenosyl-L-methionine + Caffeoyl-CoA -> S-Adenosyl-homocysteine + H+ + Feruloyl-CoA  (cytosol)

5. Phenylpropanoate:NAD+ delta2-oxidoreductase, EC 1.3.1.31
   NADH + H+ + (E)-Cinnamate -> NAD + Phenylpropanoate  (cytosol)

6. (S)-3-hydroxyacyl-CoA:NAD+ oxidoreductase, EC 1.1.1.35
   NADH + H+ + 3-Oxoadipyl-CoA -> NAD + (3S)-3-Hydroxyadipyl-CoA  (cytosol)

Subsystem: Phenylalanine metabolism